A KEGG organism pathway
Organism: Corynebacterium yudongzhengii (Prokaryotes > Bacteria > Actinomycetota > Corynebacterium)
Derived from the reference map by orthology, which does not show that the pathway is active here.
Only part of this genome's gene assignments is listed here.

Reaction sequence 1:
1) D-Glucose 1-phosphate => dTDP-glucose. dTTP + D-Glucose 1-phosphate <=> Diphosphate + dTDP-glucose (R02328, EC 2.7.7.24). Catalysed by glucose-1-phosphate thymidylyltransferase: rfbA (C3B44_01170).
2) dTDP-glucose => dTDP-4-oxo-6-deoxy-D-glucose. dTDP-glucose <=> dTDP-4-oxo-6-deoxy-D-glucose + H2O (R06513, EC 4.2.1.46). Catalysed by dTDP-glucose 4,6-dehydratase: rfbB (C3B44_01180).
3) dTDP-4-oxo-6-deoxy-D-glucose <=> dTDP-4-dehydro-beta-L-rhamnose (R06514, EC 5.1.3.13). Catalysed by dTDP-4-dehydrorhamnose 3,5-epimerase/reductase: rfbD (C3B44_01175).
4) dTDP-4-dehydro-beta-L-rhamnose => dTDP-L-rhamnose. dTDP-L-rhamnose + NADP+ <=> dTDP-4-dehydro-beta-L-rhamnose + NADPH + H+ (R02777, EC 1.1.1.133). Catalysed by dTDP-4-dehydrorhamnose 3,5-epimerase/reductase: rfbD.

The pathway described above: Polyketide sugar unit biosynthesis - Corynebacterium yudongzhengii
KEGG pathway cyz00523
Class: Metabolism > Metabolism of terpenoids and polyketides

Modules complete in this genome:
- dTDP-L-Rha biosynthesis, Glc-1P => dTDP-L-Rha (M00793)
